Alginate biosynthesis in Lacimicrobium alkaliphilum

Class: Glycan biosynthesis. Proteins placed by automatic annotation (unreviewed entries).

Other members. Genes: AT746_04900 (A0A0U2RK91)
